Sterol Biosynthesis in Muricauda antarctica CGMCC 1 12174
Subsystem of EMBL GEMs Muricauda antarctica CGMCC 1 12174, a genome-scale metabolic model of Muricauda antarctica CGMCC 1 12174. It holds 3 reactions and 2 genes.
The model file names no subsystems; reactions are grouped by the subsystem or pathway that their identifiers have in BiGG, VMH, KEGG or MetaCyc, so a group may be only a fragment of its pathway.

- ATP + R Mevalonate -> ADP + H+ + R 5 Phosphomevalonate in the cytosol. Mevalonate kinase  atp (EC 2.7.1.36), encoded by WP_072881507.1.
- ATP + R 5 Phosphomevalonate -> ADP + R 5 Diphosphomevalonate in the cytosol. Phosphomevalonate kinase (EC 2.7.4.2), no gene assigned.
- ATP + R 5 Diphosphomevalonate -> ADP + CO2 + Isopentenyl diphosphate + Phosphate in the cytosol. Diphosphomevalonate decarboxylase (EC 4.1.1.33), encoded by WP_072875837.1.

Genes: WP_072875837.1, WP_072881507.1